# Exopolysaccharide biosynthesis - Bacteroides parvus
KEGG pathway bhum00543
Organism: Bacteroides parvus (Prokaryotes > Bacteria > Bacteroidota > Bacteroides)
The steps and any description are KEGG's general ones. This genome's genes are matched to them by orthology.
Class: Metabolism > Glycan biosynthesis and metabolism

Genes:
  JXR92_003120: MBOAT family protein [K19294]
  JXR92_006230: MBOAT family protein [K19294]
  JXR92_003605: serine acetyltransferase [K00640; EC 2.3.1.30]
